One subsystem of EMBL GEMs Neoasaia chiangmaiensis NBRC 101099, a genome-scale metabolic model of Neoasaia chiangmaiensis NBRC 101099: 22 reactions and 21 genes.
The model file names no subsystems; reactions are grouped by the subsystem or pathway that their identifiers have in BiGG, VMH, KEGG or MetaCyc, so a group may be only a fragment of its pathway.

1. Adenylosuccinate synthase, EC 6.3.4.4
   L-Aspartate + GTP + IMP -> N6-(1,2-Dicarboxyethyl)-AMP + GDP + 2 H+ + Phosphate  (cytosol)
   Genes: WP_077806490.1

2. Adenylsuccinate lyase, EC 4.3.2.2
   N6-(1,2-Dicarboxyethyl)-AMP <-> AMP + Fumarate  (cytosol)
   Genes: WP_077806310.1

3. Adenylosuccinate lyase, EC 4.3.2.2
   (S)-2-[5-Amino-1-(5-phospho-D-ribosyl)imidazole-4-carboxamido]succinate <-> 5-Amino-1-(5-Phospho-D-ribosyl)imidazole-4-carboxamide + Fumarate  (cytosol)
   Genes: WP_077806310.1

4. Phosphoribosylaminoimidazolecarboxamide formyltransferase, EC 2.1.2.3
   10-Formyltetrahydrofolate + 5-Amino-1-(5-Phospho-D-ribosyl)imidazole-4-carboxamide <-> 5-Formamido-1-(5-phospho-D-ribosyl)imidazole-4-carboxamide + 5,6,7,8-Tetrahydrofolate  (cytosol)
   Genes: WP_077807753.1

5. IMP cyclohydrolase, EC 3.5.4.10
   H2O + IMP <-> 5-Formamido-1-(5-phospho-D-ribosyl)imidazole-4-carboxamide  (cytosol)
   Genes: WP_077807753.1

6. Phosphoribosylglycinamide formyltransferase, EC 2.1.2.2
   10-Formyltetrahydrofolate + N1-(5-Phospho-D-ribosyl)glycinamide <-> N2-Formyl-N1-(5-phospho-D-ribosyl)glycinamide + H+ + 5,6,7,8-Tetrahydrofolate  (cytosol)
   Genes: WP_077806087.1

7. Phosphoribosylformylglycinamidine synthase, EC 6.3.5.3
   ATP + N2-Formyl-N1-(5-phospho-D-ribosyl)glycinamide + L-Glutamine + H2O -> ADP + 2-(Formamido)-N1-(5-phospho-D-ribosyl)acetamidine + L-Glutamate + H+ + Phosphate  (cytosol)
   Genes: WP_077806304.1 or WP_077806305.1 or (WP_077806304.1 and WP_077806305.1)

8. Phosphoribosylaminoimidazole synthase, EC 6.3.3.1
   ATP + 2-(Formamido)-N1-(5-phospho-D-ribosyl)acetamidine -> ADP + 5-amino-1-(5-phospho-D-ribosyl)imidazole + 2 H+ + Phosphate  (cytosol)
   Genes: WP_077806086.1

9. Phosphoribosylaminoimidazole carboxylase, EC 6.3.4.18
   5-amino-1-(5-phospho-D-ribosyl)imidazole + ATP + Bicarbonate -> 5-phosphoribosyl-5-carboxyaminoimidazole + ADP + H+ + Phosphate  (cytosol)
   Genes: WP_077805907.1

10. Phosphoribosylaminoimidazole carboxylase (mutase rxn), EC 5.4.99.18
   5-amino-1-(5-phospho-D-ribosyl)imidazole-4-carboxylate <-> 5-phosphoribosyl-5-carboxyaminoimidazole  (cytosol)
   Genes: WP_077805908.1

11. Aspartate carbamoyltransferase, EC 2.1.3.2
   L-Aspartate + Carbamoyl phosphate -> N-Carbamoyl-L-aspartate + H+ + Phosphate  (cytosol)
   Genes: WP_077805751.1

12. Dihydroorotase, EC 3.5.2.3
   (S)-Dihydroorotate + H2O <-> N-Carbamoyl-L-aspartate + H+  (cytosol)
   Genes: WP_077805750.1 or WP_077805974.1

13. CTP synthase (glutamine), EC 6.3.4.2
   ATP + L-Glutamine + H2O + UTP -> ADP + CTP + L-Glutamate + 2 H+ + Phosphate  (cytosol)
   Genes: WP_077806327.1

14. Dihydoorotic acid dehydrogenase (quinone8)
   (S)-Dihydroorotate + Ubiquinone-8 -> Orotate + Ubiquinol-8  (cytosol)

15. Orotate phosphoribosyltransferase, EC 2.4.2.10
   Orotidine 5'-phosphate + Diphosphate <-> Orotate + 5-Phospho-alpha-D-ribose 1-diphosphate  (cytosol)
   Genes: WP_077806231.1

16. Glutamine phosphoribosyldiphosphate amidotransferase, EC 2.4.2.14
   L-Glutamine + H2O + 5-Phospho-alpha-D-ribose 1-diphosphate -> L-Glutamate + Diphosphate + 5-Phospho-beta-D-ribosylamine  (cytosol)
   Genes: WP_077805873.1 or WP_077807978.1

17. Phosphoribosylglycinamide synthase, EC 6.3.4.13
   ATP + Glycine + 5-Phospho-beta-D-ribosylamine <-> ADP + N1-(5-Phospho-D-ribosyl)glycinamide + H+ + Phosphate  (cytosol)
   Genes: WP_077806086.1 or WP_077807840.1

18. IMP dehydrogenase, EC 1.1.1.205
   H2O + IMP + NAD+ -> H+ + NADH + Xanthosine 5'-phosphate  (cytosol)
   Genes: WP_077806344.1

19. GMP synthase, EC 6.3.5.2
   ATP + Ammonium + Xanthosine 5'-phosphate -> AMP + GMP + 2 H+ + Diphosphate  (cytosol)
   Genes: WP_077805952.1

20. GMP synthase, EC 6.3.5.2
   ATP + L-Glutamine + H2O + Xanthosine 5'-phosphate -> AMP + L-Glutamate + GMP + 2 H+ + Diphosphate  (cytosol)
   Genes: WP_077805952.1

21. Orotidine-5'-phosphate decarboxylase, EC 4.1.1.23
   H+ + Orotidine 5'-phosphate -> CO2 + UMP  (cytosol)
   Genes: WP_077806668.1

22. Phosphoribosylaminoimidazolesuccinocarboxamide synthase, EC 6.3.2.6
   5-amino-1-(5-phospho-D-ribosyl)imidazole-4-carboxylate + L-Aspartate + ATP -> (S)-2-[5-Amino-1-(5-phospho-D-ribosyl)imidazole-4-carboxamido]succinate + ADP + H+ + Phosphate  (cytosol)
   Genes: WP_077806308.1

Genes: WP_077806310.1, WP_077806490.1, WP_077807753.1, WP_077805907.1, WP_077805908.1, WP_077805751.1, WP_077806327.1, WP_077805750.1, WP_077805974.1, WP_077806087.1, WP_077805873.1, WP_077807978.1, WP_077805952.1, WP_077806344.1, WP_077806668.1, WP_077806231.1, WP_077806086.1, WP_077807840.1, WP_077806308.1, WP_077806304.1, WP_077806305.1

Subsystem: Purine and Pyrimidine Biosynthesis